Phosphonate and phosphinate metabolism - Phocaeicola coprophilus
KEGG pathway pcop00440
Organism: Phocaeicola coprophilus (Prokaryotes > Bacteria > Bacteroidota > Phocaeicola)
Derived from the reference map by orthology, which does not show that the pathway is active here.
Class: Metabolism > Metabolism of other amino acids

Natural products containing carbon-phosphorous bonds, so-called C-P compounds, are derivatives of phosphonate and phosphinate with substitution of alkyl group for hydrogen of phosphorus-hydrogen bonds. C-P compounds have been found in many organisms, but only protists and bacteria, mostly Actinobacteria, have biosynthetic capacity. A common reaction in the biosynthetic pathway is C-P bond forming reaction from phosphoenolpyruvate (PEP) to phosphonopyruvate (PnPy) catalyzed by PEP phosphomutase. 2-Aminoethylphosphonate (AEP) is the most abundant C-P compound in the natural world. AEP derivatives include phosphonoprotein, phosphonoglycan, and phosphonolipid. Other known C-P compounds are bioactive substances used in medicine (antibiotics) and agriculture (herbicide) such as fosfomycin, FR-33289, rhizocticin, and bialaphos.

Reactions:
- Phosphonoacetaldehyde => Acetaldehyde. Phosphonoacetaldehyde + H2O <=> Acetaldehyde + Orthophosphate (R00747, EC 3.11.1.1). Catalysed by phosphonoacetaldehyde hydrolase: I6J50_11980.
- alpha-D-Ribose 1,2-cyclic phosphate 5-phosphate => D-Ribose 1,5-bisphosphate. alpha-D-Ribose 1,2-cyclic phosphate 5-phosphate + H2O <=> D-Ribose 1,5-bisphosphate (R10205, EC 3.1.4.55). Catalysed by phosphoribosyl 1,2-cyclic phosphate phosphodiesterase: I6J50_01605.
- 2-Aminoethylphosphonate => Phosphonoacetaldehyde. 2-Aminoethylphosphonate + Pyruvate <=> Phosphonoacetaldehyde + L-Alanine (R04152, EC 2.6.1.37). Catalysed by 2-aminoethylphosphonate-pyruvate transaminase: phnW (I6J50_11975).
- N-Monomethyl-2-aminoethylphosphonate => Phosphonoacetaldehyde. N-Monomethyl-2-aminoethylphosphonate + Acceptor + H2O <=> Phosphonoacetaldehyde + Methylamine + Reduced acceptor (R13438, EC 1.5.99.16). Catalysed by 2-(methylaminoethyl)phosphonate dehydrogenase (acceptor): I6J50_13810.
